MapMan bin: Coenzyme metabolism > chlorophyll metabolism > chlorophyll catabolism > PAO-phyllobilin pathway > red chlorophyll catabolite reductase (RCCR)
Species: Lotus japonicus
Database: MapMan bin assignment (MapMan store resource 543)
Identifier: 7.13.2.5.4
Parent bin: Coenzyme metabolism > chlorophyll metabolism > chlorophyll catabolism > PAO-phyllobilin pathway

Genes assigned to this bin (2):
- lotjagi1g1v0019900
- lotjagi1g1v0020400
